Cell cycle organisation > mitosis and meiosis > chromosome segregation > microtubule destabilizing motor protein (Kinesin-13)
Medicago truncatula, MapMan bin assignment (PLAZA 5.0)

Identifier: 13.3.2.4
Parent bin: Cell cycle organisation > mitosis and meiosis > chromosome segregation

Genes assigned to this bin (4):
- Medtr4g119980
- Medtr6g086735
- Medtr2g436650
- Medtr2g101990
